Organism: Schrenkiella parvula
Source: MapMan bin assignment (PLAZA 5.0)

Acid decarboxylase (6):
Sp4g11610, Sp4g29590, Sp5g00680, Sp5g08810, Sp5g15240, Sp6g20960

/ synthetase (2):
Sp1g06850, Sp4g10690

MapMan bin: Carbohydrate metabolism > nucleotide sugar biosynthesis > UDP-D-xylose biosynthesis
Identifier: 3.13.5
Parent bin: Carbohydrate metabolism > nucleotide sugar biosynthesis
Child terms with annotated genes: Carbohydrate metabolism > nucleotide sugar biosynthesis > UDP-D-xylose biosynthesis > UDP-D-glucuronic acid decarboxylase (6); Carbohydrate metabolism > nucleotide sugar biosynthesis > UDP-D-xylose biosynthesis > UDP-D-apiose / UPD-D-xylose synthetase (2)
